Ectoine biosynthesis in Amycolatopsis panacis

Class: Amine and polyamine biosynthesis. Proteins placed by automatic annotation (unreviewed entries).

Sub-pathway: L-ectoine from L-aspartate 4-semialdehyde
Step 1 of 3: diaminobutyrate--2-oxoglutarate transaminase (EC 2.6.1.76). Genes: ectB (D5S19_12435, A0A419I5N4)
  L-2,4-diaminobutanoate + 2-oxoglutarate = L-aspartate 4-semialdehyde + L-glutamate [RHEA:11160]
Step 2 of 3: diaminobutyrate acetyltransferase (EC 2.3.1.178). Genes: ectA (D5S19_12430, A0A419I5I4)
  L-2,4-diaminobutanoate + acetyl-CoA = (2S)-4-acetamido-2-aminobutanoate + CoA + H(+) [RHEA:16901]
Step 3 of 3: ectoine synthase (EC 4.2.1.108). Genes: ectC (D5S19_12440, A0A419I5G4)
  (2S)-4-acetamido-2-aminobutanoate = L-ectoine + H2O [RHEA:17281]
